Organism: Oropetium thomaeum
Source: OthomaeumCyc enzyme list, placed on PMN pathways by enzyme name (computationally predicted pathway/genome database)

Reaction steps:
1. L-threonine => (Z)-2-aminobutenoate + H2O
   enzyme: threonine deaminase, encoded by Oropetium_20150105_08004
2. (Z)-2-aminobutenoate => 2-iminobutanoate (spontaneous)
3. 2-iminobutanoate + H2O => 2-oxobutanoate + ammonium (EC 3.5.99.10; spontaneous)
   follows step 1
4. H+ + pyruvate + 2-oxobutanoate => (S)-2-aceto-2-hydroxybutanoate + CO2 (EC 2.2.1.6)
   no enzyme is linked to this step in the database
   follows step 1
5. H+ + (S)-2-aceto-2-hydroxybutanoate + NADPH => (R)-2,3-dihydroxy-3-methylpentanoate + NADP+ (EC 1.1.1.86)
   no enzyme is linked to this step in the database
6. (R)-2,3-dihydroxy-3-methylpentanoate => (3S)-3-methyl-2-oxopentanoate + H2O (EC 4.2.1.9)
   no enzyme is linked to this step in the database
7. L-glutamate + (3S)-3-methyl-2-oxopentanoate => L-isoleucine + 2-oxoglutarate (EC 2.6.1.42)
   no enzyme is linked to this step in the database

Genes (1): Oropetium_20150105_08004

Pathway name: L-isoleucine biosynthesis I (from threonine)

Identifier: ILEUSYN-PWY
Pathway class: L-isoleucine Biosynthesis
Part of: superpathway of branched chain amino acid biosynthesis; superpathway of L-isoleucine biosynthesis I; superpathway of isoleucine and valine biosynthesis
Linked pathways: L-threonine -> L-threonine biosynthesis
Evidence in the reference record: experimental

Summary (from the reference record of this pathway):
All three branched-chain amino acids, leucine, isoleucine and valine, are essential amino acids, which human and animals must obtain from their diet. The biosynthesis pathways in plants are largely inferred from microbial pathways. Valine and leucine are both derived from pyruvate. Their biosynthesis shares the same initial steps. On the other hand, isoleucine is derived from threonine. However, the isoleucine biosynthesis pathway is almost parallel to valine biosynthesis, except for its first step which involves a threonine deaminase. These two pathways share four common enzymes, each enzyme has dual substrate specificity. Many steps in the branched-chain amino acid biosynthesis pathways are commercially significant targets for herbicides. They include threonine deaminase, acetolactate synthase, and ketol-acid reductoisomerase. This pathway occurs in plastids.
